Organism: Magnolia biondii
Source: MapMan bin assignment (PLAZA 5.0)

Scaffold component (1):
MBI05_g35457_MAGBIO

Substrate adaptor activities (20):
MBI06_g00007_MAGBIO, MBI06_g04294_MAGBIO, MBI06_g32174_MAGBIO, MBI06_g41345_MAGBIO, MBI06_g42715_MAGBIO, MBI07_g11384_MAGBIO, MBI07_g39639_MAGBIO, MBI10_g03803_MAGBIO, MBI14_g32124_MAGBIO, MBI14_g36713_MAGBIO, MBI14_g45571_MAGBIO, MBI15_g00871_MAGBIO, MBI15_g08510_MAGBIO, MBI15_g36680_MAGBIO, MBI16_g07660_MAGBIO, MBI16_g27834_MAGBIO, MBI17_g08348_MAGBIO, MBI17_g23163_MAGBIO, MBI18_g01958_MAGBIO, MBI19_g44633_MAGBIO

MapMan bin: Protein homeostasis > ubiquitin-proteasome system > ubiquitin-fold protein conjugation > Cullin-based ubiquitylation complexes > CUL3-BTB E3 ubiquitin ligase complexes
Identifier: 19.2.2.8.2
Parent bin: Protein homeostasis > ubiquitin-proteasome system > ubiquitin-fold protein conjugation > Cullin-based ubiquitylation complexes
Child terms with annotated genes: Protein homeostasis > ubiquitin-proteasome system > ubiquitin-fold protein conjugation > Cullin-based ubiquitylation complexes > CUL3-BTB E3 ubiquitin ligase complexes > scaffold component CUL3 (1); Protein homeostasis > ubiquitin-proteasome system > ubiquitin-fold protein conjugation > Cullin-based ubiquitylation complexes > CUL3-BTB E3 ubiquitin ligase complexes > BTB/POZ substrate adaptor activities (20)
